Organism: Planobispora rosea. Proteins placed by automatic annotation (unreviewed entries).

Member: coproporphyrinogen III oxidase (coproporphyrin-forming) (EC 1.3.3.15). Genes: hemY (Pro02_14350, A0A8J3WBQ1)
  coproporphyrinogen III + 3 O2 = coproporphyrin III + 3 H2O2 [RHEA:43436]
Member: coproporphyrin ferrochelatase (EC 4.99.1.9). Genes: hemH (Pro02_13660, A0A8J3RXB5)
  Fe-coproporphyrin III + 2 H(+) = coproporphyrin III + Fe(2+) [RHEA:49572]

Pathway: protoheme biosynthesis (porphyrin-containing compound metabolism) in Planobispora rosea.
